L-histidine biosynthesis in Microbulbifer aggregans

Class: Amino-acid biosynthesis. Proteins placed by automatic annotation (unreviewed entries).

Sub-pathway: L-histidine from 5-phospho-alpha-D-ribose 1-diphosphate
Step 1 of 9: ATP phosphoribosyltransferase (EC 2.4.2.17). Genes: hisG (AUP74_03403, A0A1C9WC83)
  1-(5-phospho-beta-D-ribosyl)-ATP + diphosphate = 5-phospho-alpha-D-ribose 1-diphosphate + ATP [RHEA:18473]
Step 2 of 9: phosphoribosyl-ATP diphosphatase (EC 3.6.1.31). Genes: hisE (AUP74_00758, A0A1C9W4Z8)
  1-(5-phospho-beta-D-ribosyl)-ATP + H2O = 1-(5-phospho-beta-D-ribosyl)-5'-AMP + diphosphate + H(+) [RHEA:22828]
Step 3 of 9: phosphoribosyl-AMP cyclohydrolase (EC 3.5.4.19); phosphoribosyl-ATP diphosphatase (EC 3.6.1.31). Genes: hisI (AUP74_00759, A0A1C9W4Y5)
  1-(5-phospho-beta-D-ribosyl)-5'-AMP + H2O = 1-(5-phospho-beta-D-ribosyl)-5-[(5-phospho-beta-D-ribosylamino)methylideneamino]imidazole-4-carboxamide [RHEA:20049]
  1-(5-phospho-beta-D-ribosyl)-ATP + H2O = 1-(5-phospho-beta-D-ribosyl)-5'-AMP + diphosphate + H(+) [RHEA:22828]
Step 4 of 9: 1-(5-phosphoribosyl)-5-[(5-phosphoribosylamino)methylideneamino]imidazole-4-carboxamide isomerase (EC 5.3.1.16). Genes: hisA (AUP74_00654, A0A1C9W4P6)
  1-(5-phospho-beta-D-ribosyl)-5-[(5-phospho-beta-D-ribosylamino)methylideneamino]imidazole-4-carboxamide = 5-[(5-phospho-1-deoxy-D-ribulos-1-ylimino)methylamino]-1-(5-phospho-beta-D-ribosyl)imidazole-4-carboxamide [RHEA:15469]
Step 5 of 9: imidazole glycerol-phosphate synthase (EC 4.3.2.10). Genes: hisF (AUP74_00653, A0A1C9W4N9)
  5-[(5-phospho-1-deoxy-D-ribulos-1-ylimino)methylamino]-1-(5-phospho-beta-D-ribosyl)imidazole-4-carboxamide + L-glutamine = D-erythro-1-(imidazol-4-yl)glycerol 3-phosphate + 5-amino-1-(5-phospho-beta-D-ribosyl)imidazole-4-carboxamide + L-glutamate + H(+) [RHEA:24793]
Step 5 of 9: imidazole glycerol-phosphate synthase (EC 4.3.2.10); glutaminase (EC 3.5.1.2). Genes: hisH1 (AUP74_00655, A0A1C9W4R2)
  5-[(5-phospho-1-deoxy-D-ribulos-1-ylimino)methylamino]-1-(5-phospho-beta-D-ribosyl)imidazole-4-carboxamide + L-glutamine = D-erythro-1-(imidazol-4-yl)glycerol 3-phosphate + 5-amino-1-(5-phospho-beta-D-ribosyl)imidazole-4-carboxamide + L-glutamate + H(+) [RHEA:24793]
  L-glutamine + H2O = L-glutamate + NH4(+) [RHEA:15889]
Step 6 of 9: imidazoleglycerol-phosphate dehydratase (EC 4.2.1.19). Genes: hisB (AUP74_00656, A0A1C9W4P2)
  D-erythro-1-(imidazol-4-yl)glycerol 3-phosphate = 3-(imidazol-4-yl)-2-oxopropyl phosphate + H2O [RHEA:11040]
Step 7 of 9: histidinol-phosphate transaminase (EC 2.6.1.9). Genes: hisC (AUP74_00292, A0A1C9W3R0)
  L-histidinol phosphate + 2-oxoglutarate = 3-(imidazol-4-yl)-2-oxopropyl phosphate + L-glutamate [RHEA:23744]
Step 9 of 9: histidinol dehydrogenase (EC 1.1.1.23). Genes: hisD (AUP74_03402, A0A1C9WCD0)
  L-histidinol + 2 NAD(+) + H2O = L-histidine + 2 NADH + 3 H(+) [RHEA:20641]

Not placed at a step:
Other members. Genes: hisZ (AUP74_01183, A0A1C9W675)
